Pathway: Homologous recombination - Nostoc cf. commune
KEGG pathway ncf03440
Organism: Nostoc cf. commune (Prokaryotes > Bacteria > Cyanobacteriota > Nostoc)
Derived from the reference map by orthology, which does not show that the pathway is active here.
Class: Genetic Information Processing > Replication and repair

Homologous recombination (HR) is essential for the accurate repair of DNA double-strand breaks (DSBs), potentially lethal lesions. HR takes place in the late S-G2 phase of the cell cycle and involves the generation of a single-stranded region of DNA, followed by strand invasion, formation of a Holliday junction, DNA synthesis using the intact strand as a template, branch migration and resolution. It is investigated that RecA/Rad51 family proteins play a central role. The breast cancer susceptibility protein Brca2 and the RecQ helicase BLM (Bloom syndrome mutated) are tumor suppressors that maintain genome integrity, at least in part, through HR.

Genes:
  recJ (ANSO36C_05860): single-stranded-DNA-specific exonuclease RecJ [K07462; EC 3.1.-.-]
  recA (ANSO36C_06270): protein RecA [K03553]
  ANSO36C_09430: single-stranded-DNA-specific exonuclease [K07462; EC 3.1.-.-]
  dnaN_1 (ANSO36C_10220): DNA polymerase III subunit beta [K02338; EC 2.7.7.7]
  recG (ANSO36C_18340): ATP-dependent DNA helicase RecG [K03655; EC 5.6.2.4]
  dnaE_1 (ANSO36C_19120): DNA-directed DNA polymerase [K02337; EC 2.7.7.7]
  ANSO36C_36190: DNA repair protein RecO (recombination protein O) [K03584]
  ssb (ANSO36C_41000): single-stranded DNA-binding protein [K03111]
  ANSO36C_43740: hypothetical protein [K03655; EC 5.6.2.4]
  ruvB (ANSO36C_45900): Holliday junction ATP-dependent DNA helicase RuvB [K03551; EC 5.6.2.4]
  recF (ANSO36C_46710): DNA replication and repair protein RecF [K03629]
  dnaE_2 (ANSO36C_47300): DNA polymerase III subunit alpha [K02337; EC 2.7.7.7]
  polA (ANSO36C_49220): DNA polymerase I [K02335; EC 2.7.7.7]
  recR (ANSO36C_51900): recombination protein RecR [K06187]
  ANSO36C_52830: DNA polymerase III subunit delta [K02340; EC 2.7.7.7]
  ruvC (ANSO36C_54790): crossover junction endodeoxyribonuclease RuvC [K01159; EC 3.1.21.10]
  ruvA (ANSO36C_61570): Holliday junction ATP-dependent DNA helicase RuvA [K03550]
  dnaX (ANSO36C_62310): DNA polymerase III subunit delta' [K02341; EC 2.7.7.7]
  recD2_2 (ANSO36C_64090): ATP-dependent RecD-like DNA helicase [K03581; EC 3.1.11.5]
  dnaN_2 (ANSO36C_67210): DNA polymerase III subunit beta [K02338; EC 2.7.7.7]
  ANSO36C_67240: DNA polymerase III subunit gamma/tau [K02343; EC 2.7.7.7]
  ANSO36C_67250: DNA polymerase III subunit delta [K02340; EC 2.7.7.7]
  recD2_3 (ANSO36C_68140): ATP-dependent RecD-like DNA helicase [K03581; EC 3.1.11.5]
